Upstream protein: Amotl1
Organism: Rattus norvegicus (translated from human by orthology)
Modification: phosphorylation
Evidence: text mining, prediction, high-throughput screens or automatic expansion of pathway diagrams; not curated as such by hand; the effect may be indirect

Proteins and sites reported downstream:
1. Yap1: Ser112 [Reactome, Sparser; PMID 21205866, 21832154, 28035075]; Ser127 [Reactome, Sparser; PMID 21205866, 21832154, 28035075]